Protein homeostasis > ubiquitin-proteasome system > ubiquitin-fold protein deconjugation > ubiquitin deconjugation > UBP deubiquitinase activities > deubiquitinase (UBP12-13)
Fragaria vesca, MapMan bin assignment (PLAZA 5.0)

Identifier: 19.2.3.1.1.5
Parent bin: Protein homeostasis > ubiquitin-proteasome system > ubiquitin-fold protein deconjugation > ubiquitin deconjugation > UBP deubiquitinase activities

Genes assigned to this bin (2):
- FvH4_6g21220
- FvH4_3g26930
